UDP-alpha-D-xylose biosynthesis in Mucilaginibacter auburnensis

Class: Nucleotide-sugar biosynthesis. Proteins placed by automatic annotation (unreviewed entries).

Other members. Genes: CLV57_1005 (A0A2H9VT53)
